A KEGG organism pathway
Organism: Seriola dumerili (greater amberjack) (Eukaryotes > Animals > Fishes > other Teleostei)
Projected from a reference pathway through KEGG orthologs, so not all of it need apply to this organism.

Genes:
111217983: elongation factor 1-alpha 1 [K03231]
111220816: elongation factor 1-alpha [K03231]
111220817: elongation factor 1-alpha [K03231]
eef1a1a (111227466): elongation factor 1-alpha 1-like [K03231]
eef1a1l3 (111237914): elongation factor 1-alpha-like [K03231]
senp2 (111225429): sentrin-specific protease 2-like [K03345; EC 3.4.22.68]
nmd3 (111239820): 60S ribosomal export protein NMD3 [K07562]
ran (111232462): GTP-binding nuclear protein Ran [K07936]
tprb (111219076): nucleoprotein TPR isoform X1 [K09291]
tpra (111239121): nucleoprotein TPR-like [K09291]
ube2ib (111220170): ubiquitin-conjugating enzyme E2 I [K10577]
111230319: ubiquitin-conjugating enzyme E2 I [K10577]
sumo3b (111218242): small ubiquitin-related modifier 3 isoform X1 [K12160]
sumo1 (111222783): small ubiquitin-related modifier 1 [K12160]
sumo3a (111225769): small ubiquitin-related modifier 3 [K12160]
sumo2 (111227015): small ubiquitin-related modifier 2 [K12160]
sumo2a (111236357): small ubiquitin-related modifier 2 [K12160]
ranbp2 (111218510): E3 SUMO-protein ligase RanBP2-like [K12172; EC 2.3.2.-]
ddx39b (111220864): spliceosome RNA helicase DDX39B [K12812; EC 5.6.2.7]
acin1a (111223791): apoptotic chromatin condensation inducer in the nucleus-like [K12875]
acin1b (111235663): apoptotic chromatin condensation inducer in the nucleus-like [K12875]
rbm8a (111222605): RNA-binding protein 8A [K12876]
magoh (111231967): protein mago nashi homolog [K12877]
thoc1 (111231148): THO complex subunit 1 [K12878]
thoc2 (111234368): THO complex subunit 2 isoform X1 [K12879]
thoc3 (111232659): THO complex subunit 3 [K12880]
111217935: THO complex subunit 4-like [K12881]
alyref (111230306): THO complex subunit 4 [K12881]
ncbp1 (111232417): nuclear cap-binding protein subunit 1 [K12882]
ncbp2 (111240453): nuclear cap-binding protein subunit 2 [K12883]
eif4a3 (111237562): eukaryotic initiation factor 4A-III [K13025; EC 5.6.2.7]
pnn (111225562): pinin [K13114]
snupn (111229709): snurportin-1 [K13151]
srrm1 (111225968): serine\/arginine repetitive matrix protein 1 [K13171]
thoc5 (111229270): THO complex subunit 5 homolog [K13174]
thoc6 (111226849): THO complex subunit 6 homolog [K13175]
thoc7 (111221447): THO complex subunit 7 homolog [K13176]
sec13 (111224368): protein SEC13 homolog [K14004]
nxf1a (111232716): nuclear RNA export factor 1 [K14284]
nxt2 (111226569): NTF2-related export protein 2 [K14285]
xpot (111229476): exportin-T [K14288]
xpo5 (111235386): exportin-5 [K14289]
xpo1b (111220637): exportin-1 isoform X1 [K14290]
xpo1a (111238276): exportin-1 [K14290]
phax (111224664): phosphorylated adapter RNA export protein [K14291]
kpnb1 (111226837): importin subunit beta-1 [K14293]
pym1 (111234910): partner of Y14 and mago [K14294]
nup50 (111229508): nuclear pore complex protein Nup50 [K14295]
nup153 (111223075): nuclear pore complex protein Nup153 [K14296]
nup98 (111221324): nuclear pore complex protein Nup98-Nup96 isoform X1 [K14297]
rae1 (111221714): mRNA export factor isoform X1 [K14298]
seh1l (111227833): nucleoporin SEH1 isoform X1 [K14299]
nup133 (111238278): nuclear pore complex protein Nup133 [K14300]
nup107 (111224729): nuclear pore complex protein Nup107 [K14301]
nup37 (111224941): nucleoporin Nup37 [K14302]
nup160 (111239788): nuclear pore complex protein Nup160 [K14303]
nup85 (111227016): nuclear pore complex protein Nup85 [K14304]
nup43 (111240398): nucleoporin Nup43 [K14305]
nup62l (111218428): nuclear pore glycoprotein p62 [K14306]
nup58 (111237233): nucleoporin p58\/p45 isoform X1 [K14307]
nup54 (111239882): nucleoporin p54 isoform X1 [K14308]
nup93 (111225186): nuclear pore complex protein Nup93 [K14309]
nup205 (111225184): nuclear pore complex protein Nup205 [K14310]
nup188 (111236168): nucleoporin NUP188 homolog [K14311]
nup155 (111237778): nuclear pore complex protein Nup155 [K14312]
nup35 (111237976): nucleoporin NUP53 isoform X1 [K14313]
nup210 (111217317): nuclear pore membrane glycoprotein 210 isoform X1 [K14314]
ndc1 (111230996): nucleoporin NDC1 [K14315]
pom121 (111234293): nuclear envelope pore membrane protein POM 121-like [K14316]
nup214 (111238503): nuclear pore complex protein Nup214 isoform X1 [K14317]
nup88 (111216779): nuclear pore complex protein Nup88 [K14318]
rangap1b (111219898): ran GTPase-activating protein 1-like [K14319]
111230311: ran GTPase-activating protein 1-like isoform X1 [K14319]
aaas (111217356): aladin [K14320]
nup42 (111223236): nucleoporin-like protein 2 [K14321]
casc3 (111226856): protein CASC3 [K14323]
sap18 (111222751): histone deacetylase complex subunit SAP18 [K14324]
111219757: RNA-binding protein with serine-rich domain 1-like [K14325]
111227176: RNA-binding protein with serine-rich domain 1-like [K14325]
111216888: regulator of nonsense transcripts 1 isoform X1 [K14326; EC 5.6.2.5, 5.6.2.3]
111228938: regulator of nonsense transcripts 1-like [K14326; EC 5.6.2.5, 5.6.2.3]
upf2 (111224837): regulator of nonsense transcripts 2 isoform X1 [K14327]
upf3a (111218389): regulator of nonsense transcripts 3A isoform X1 [K14328]
upf3b (111232505): regulator of nonsense transcripts 3B [K14328]
kpna5 (111227799): importin subunit alpha-6/7 [K15042]
kpna6 (111233162): importin subunit alpha-6/7 [K15042]
tnpo3 (111238870): transportin-3 [K15436]
cse1l (111222090): exportin-2 (importin alpha re-exporter) [K18423]
xpo7 (111224288): exportin-7 [K18460]
ddx19b (111221545): ATP-dependent RNA helicase DDX19A [K18655; EC 5.6.2.7]
ddx19a (111235032): ATP-dependent RNA helicase DDX19A-like [K18655; EC 5.6.2.7]
gle1 (111238545): nucleoporin GLE1 [K18723]
tnpo2 (111227094): transportin-2 [K18727]
tnpo2b (111229265): transportin-2 [K18727]
tnpo1 (111220804): transportin-1 [K18752]
ipo8 (111224901): importin-8 [K18755]
ipo4 (111239295): importin-4 [K20221]
ipo5 (111239926): importin-5 [K20222]
ipo7 (111236594): importin-7 [K20223]
ipo9 (111223999): importin-9 [K20224]
tmem33 (111232618): transmembrane protein 33 [K20724]
kpna3 (111218294): importin subunit alpha-4/3 [K23583]
kpna4 (111239808): importin subunit alpha-4/3 [K23583]
kpna1 (111220941): importin subunit alpha-5 [K23940]
ahctf1 (111219381): protein ELYS [K25129]
ipo11 (111236151): importin-11 [K25201]
xpo4 (111218861): exportin-4 [K25203]
xpo6 (111230236): exportin-6 [K25204]

The pathway described above: Nucleocytoplasmic transport - Seriola dumerili (greater amberjack)
KEGG pathway sdu03013
Class: Genetic Information Processing > Translation
